Organism: Natronorubrum texcoconense. Proteins placed by automatic annotation (unreviewed entries).

Other members. Genes: SAMN04515672_2050 (A0A1G8Y723)

Pathway: dimethylallyl diphosphate biosynthesis (isoprenoid biosynthesis) in Natronorubrum texcoconense.
